Lipoprotein biosynthesis (signal peptide cleavage) in Amycolatopsis endophytica

Class: Protein modification. Proteins placed by automatic annotation (unreviewed entries).

Other members. Genes: lspA (HNR02_006213, A0A853BBU7)
